# WASH2P
Organism: Homo sapiens
Evidence: text mining, prediction, high-throughput screens or automatic expansion of pathway diagrams; not curated as such by hand
Identifier: Q6VEQ5
Protein name: WAS protein family homolog 2

Text-mined or predicted regulation:
1. Transcription factors without a cited paper, each regulates transcription of WASH2P: CEBPA, CTCF, ETS1, FOXA1, FOXP1, PRDM14, TFAP2C [PAZAR, DoRothEA confidence D]; FOSL1 [ENCODE-proximal]